Organism: Rattus norvegicus (translated from human by orthology)

Regulation collected from pathway and interaction resources:
1. A0A0G2JSI8 regulates transcription of [this gene product] [HTRIdb; PMID 20610535]
2. Foxp3 regulates transcription of [this gene product] [HTRIdb; PMID 20554955]
3. Binding partners, no direction known: A6J690 [HPRD, SPIKE; PMID 16713569]

Target: A0A8I6AK47
Identifier: A0A8I6AK47